Organism: Arabidopsis thaliana
Source: MapMan bin assignment (Mercator4 X4, Ensembl Plants 39)

Genes assigned to this bin (8):
- ATG18G (autophagy 18 G-like protein)
- ATG18D (autophagy 18 D-like protein)
- AtATG18a (Transducin/WD40 repeat-like superfamily protein)
- G18E (autophagy-related protein 18E)
- ATG18H (autophagy 18h-like protein)
- ATG18B (autophagy 18 B-like protein)
- G18F (autophagy 18 F-like protein)
- ATG18C (autophagy-like protein)

MapMan bin: Vesicle trafficking > autophagosome formation > ATG9-2-18 membrane shuttling complex > ATG18 component
Identifier: 22.5.2.3
Parent bin: Vesicle trafficking > autophagosome formation > ATG9-2-18 membrane shuttling complex
